Pathway: Non-small cell lung cancer - Manis javanica (Malayan pangolin)
KEGG pathway mjv05223
Organism: Manis javanica (Malayan pangolin) (Eukaryotes > Animals > Mammals > Pholidota)
The steps and any description are KEGG's general ones. This genome's genes are matched to them by orthology.
Class: Human Diseases > Cancer: specific types

Lung cancer is a leading cause of cancer death among men and women in industrialized countries. Non-small-cell lung cancer (NSCLC) accounts for approximately 85% of lung cancer and represents a heterogeneous group of cancers, consisting mainly of squamous cell (SCC), adeno (AC) and large-cell carcinoma. Molecular mechanisms altered in NSCLC include activation of oncogenes, such as K-RAS, EGFR and EML4-ALK, and inactivation of tumorsuppressor genes, such as p53, p16INK4a, RAR-beta, and RASSF1. Point mutations within the K-RAS gene inactivate GTPase activity and the p21-RAS protein continuously transmits growth signals to the nucleus. Mutations or overexpression of EGFR leads to a proliferative advantage. EML4-ALK fusion leads to constitutive ALK activation, which causes cell proliferation, invasion, and inhibition of apoptosis. Inactivating mutation of p53 can lead to more rapid proliferation and reduced apoptosis. The protein encoded by the p16INK4a inhibits formation of CDK-cyclin-D complexes by competitive binding of CDK4 and CDK6. Loss of p16INK4a expression is a common feature of NSCLC. RAR-beta is a nuclear receptor that bears vitamin-A-dependent transcriptional activity. RASSF1A is able to form heterodimers with Nore-1, an RAS effector.Therefore loss of RASSF1A might shift the balance of RAS activity towards a growth-promoting effect.

## Interactions and regulation (reference wiring, genes placed by orthology)
Key: -> activation, -| inhibition, => induced expression, =| repressed expression, --- binding, -+- dissociation, ..> indirect effect, -/- lost interaction, ... state change.
Retinoate/9-cis-Retinoic acid -/- the complex of RARB + RXRA/RXRB/RXRG
the complex of RASSF1 + RASSF5 -/- STK4
118972765 [CDKN2A] -/- the complex of CDK4/CDK6 + CCND1
the complex of CDK4/CDK6 + CCND1 phosphorylates RB1
KRAS -> RASSF1; PIK3CD group (PIK3CD, PIK3R2, PIK3R1, PIK3R3); RAF1/ARAF
RASSF1 --- RASSF5
RASSF1 -/- CCND1
PIK3CD group -> Phosphatidylinositol-3,4,5-trisphosphate
Phosphatidylinositol-3,4,5-trisphosphate -> AKT2/AKT3/AKT1; PDPK1
PDPK1 -> AKT2/AKT3/AKT1 (phosphorylation)
AKT2/AKT3/AKT1 -| BAD; FOXO3 (phosphorylation)
RAF1/ARAF -> MAP2K2 (phosphorylation)
MAP2K2 -> MAPK3/MAPK1 (phosphorylation)
MAPK3/MAPK1 => CCND1
E2F1/E2F2/E2F3 -+- RB1
EGF -> EGFR; ERBB2
ERBB2 -> GRB2; PIK3CD
ERBB2 -> PLCG1/PLCG2 (phosphorylation)
GRB2 -> SOS1/SOS2
SOS1/SOS2 -> HRAS group (HRAS, KRAS, NRAS, 118967667 [HRAS], 140842982 [HRAS], 140843067 [HRAS])
HRAS group -> RAF1/ARAF
PLCG1/PLCG2 -> Calcium cation; Diacylglycerol
Diacylglycerol -> PRKCA/PRKCB/PRKCG
PRKCA/PRKCB/PRKCG -> RAF1/ARAF
Calcium cation -> PRKCA/PRKCB/PRKCG
PIK3CD -> Phosphatidylinositol-3,4,5-trisphosphate
EGFR -> GRB2; PIK3CD
EGFR -> PLCG1/PLCG2 (phosphorylation)
TGFA -> EGFR; ERBB2
HGF -> MET
MET -> GRB2; PIK3CD
TP53 -/- CDKN1A; GADD45B/GADD45G/GADD45A; BAX; BAK1; DDB2; POLK
EML4 -> PIK3CD; JAK3
EML4 -> HRAS group (indirect effect)
JAK3 -> STAT3/108386054 [STAT5A] (phosphorylation)
KIF5C group (KIF5C, KIF5B, KIF5A, RET) is linked to HRAS group (relation type not given)

## Genes
PIK3R2 (108383561): phosphatidylinositol 3-kinase regulatory subunit beta [K02649]
RB1 (108384777): retinoblastoma-associated protein isoform X1 [K06618]
MAP2K2 (108385046): dual specificity mitogen-activated protein kinase kinase 2 isoform X3 [K04369; EC 2.7.12.2]
SOS1 (108385648): son of sevenless homolog 1 isoform X1 [K03099]
PRKCB (108385666): protein kinase C beta type isoform X1 [K19662; EC 2.7.11.13]
CDKN1A (108385913): cyclin-dependent kinase inhibitor 1 [K06625]
108386054: signal transducer and activator of transcription 5A [K11223]
STAT3 (108386068): signal transducer and activator of transcription 3 isoform X1 [K04692]
CDK4 (108387631): cyclin-dependent kinase 4 [K02089; EC 2.7.11.22]
PRKCA (108387768): protein kinase C alpha type isoform X2 [K02677; EC 2.7.11.13]
JAK3 (108388002): tyrosine-protein kinase JAK3 isoform X1 [K11218; EC 2.7.10.2]
TGFA (108388206): protransforming growth factor alpha isoform X1 [K08774]
CCND1 (108388480): G1/S-specific cyclin-D1 [K04503]
DDB2 (108388647): LOW QUALITY PROTEIN: DNA damage-binding protein 2 [K10140]
ERBB2 (108390012): receptor tyrosine-protein kinase erbB-2 isoform X1 [K05083; EC 2.7.10.1]
FOXO3 (108390100): forkhead box protein O3 isoform X1 [K09408]
RASSF5 (108390201): ras association domain-containing protein 5 isoform X2 [K08015]
PIK3CD (108390365): phosphatidylinositol 4,5-bisphosphate 3-kinase catalytic subunit delta isoform isoform X1 [K00922; EC 2.7.1.153]
PIK3R1 (108390475): phosphatidylinositol 3-kinase regulatory subunit alpha isoform X2 [K02649]
AKT2 (108390484): RAC-beta serine/threonine-protein kinase isoform X1 [K04456; EC 2.7.11.1]
SOS2 (108391894): son of sevenless homolog 2 isoform X1 [K03099]
CDK6 (108392535): cyclin-dependent kinase 6 isoform X1 [K02091; EC 2.7.11.22]
RET (108392617): proto-oncogene tyrosine-protein kinase receptor Ret [K05126; EC 2.7.10.1]
GADD45B (108393260): growth arrest and DNA damage-inducible protein GADD45 beta [K04402]
AKT3 (108393746): RAC-gamma serine/threonine-protein kinase isoform X2 [K04456; EC 2.7.11.1]
GADD45G (108393837): growth arrest and DNA damage-inducible protein GADD45 gamma [K04402]
RAF1 (108394341): RAF proto-oncogene serine/threonine-protein kinase isoform X1 [K04366; EC 2.7.11.1]
PRKCG (108395733): protein kinase C gamma type [K19663; EC 2.7.11.13]
KRAS (108395842): GTPase KRas isoform X1 [K07827]
PIK3R3 (108395975): phosphatidylinositol 3-kinase regulatory subunit gamma isoform X2 [K02649]
RXRB (108396293): retinoic acid receptor RXR-beta isoform X1 [K08525]
AKT1 (108397433): RAC-alpha serine/threonine-protein kinase [K04456; EC 2.7.11.1]
EML4 (108397557): echinoderm microtubule-associated protein-like 4 isoform X2 [K15420]
EGFR (108397962): epidermal growth factor receptor isoform X6 [K04361; EC 2.7.10.1]
NRAS (108398047): GTPase NRas [K07828]
STK4 (108398293): serine/threonine-protein kinase 4 [K04411]
MAPK3 (108398454): mitogen-activated protein kinase 3 [K04371; EC 2.7.11.24]
ARAF (108398550): serine/threonine-protein kinase A-Raf isoform X2 [K08845; EC 2.7.11.1]
KIF5C (108399066): kinesin heavy chain [K10396; EC 5.6.1.3]
HGF (108399212): hepatocyte growth factor isoform X1 [K05460]
MET (108399322): hepatocyte growth factor receptor isoform X1 [K05099; EC 2.7.10.1]
RXRA (108399547): retinoic acid receptor RXR-alpha isoform X1 [K08524]
PDPK1 (108399811): 3-phosphoinositide-dependent protein kinase 1 isoform X4 [K06276; EC 2.7.11.1]
BAX (108400315): apoptosis regulator BAX isoform X2 [K02159]
PLCG2 (108400464): 1-phosphatidylinositol 4,5-bisphosphate phosphodiesterase gamma-2 isoform X1 [K05859; EC 3.1.4.11]
GRB2 (108400653): growth factor receptor-bound protein 2 [K04364]
MAPK1 (108400663): mitogen-activated protein kinase 1 isoform X1 [K04371; EC 2.7.11.24]
E2F1 (108401113): transcription factor E2F1 [K17454]
E2F3 (108401143): transcription factor E2F3 [K06620]
E2F2 (108401353): transcription factor E2F2 [K09389]
RXRG (108402724): retinoic acid receptor RXR-gamma isoform X1 [K08526]
RASSF1 (108402875): ras association domain-containing protein 1 isoform X3 [K09850]
BAK1 (108402940): bcl-2 homologous antagonist/killer [K14021]
TP53 (108404266): cellular tumor antigen p53 [K04451]
GADD45A (108404892): growth arrest and DNA damage-inducible protein GADD45 alpha [K04402]
PLCG1 (108407248): 1-phosphatidylinositol 4,5-bisphosphate phosphodiesterase gamma-1 isoform X3 [K01116; EC 3.1.4.11]
BAD (108407571): bcl2-associated agonist of cell death isoform X1 [K02158]
EGF (108408073): LOW QUALITY PROTEIN: pro-epidermal growth factor [K04357]
POLK (108408163): DNA polymerase kappa isoform X1 [K03511; EC 2.7.7.7]
HRAS (108408627): GTPase HRas isoform X1 [K02833]
RARB (108408798): retinoic acid receptor beta isoform X2 [K08528]
KIF5B (108409940): kinesin-1 heavy chain [K10396; EC 5.6.1.3]
KIF5A (108409980): kinesin heavy chain isoform X3 [K10396; EC 5.6.1.3]
118967667: GTPase HRas-like isoform X1 [K02833]
FHIT (118972556): bis(5'-adenosyl)-triphosphatase isoform X4 [K01522; EC 3.6.1.29]
118972765: cyclin-dependent kinase inhibitor 2A [K06621]
140842982: GTPase HRas [K02833]
140843067: GTPase HRas [K02833]

## Compounds on the reference map, across all species
Calcium cation; Diacylglycerol; Retinoate; D-myo-Inositol 1,4,5-trisphosphate; Phosphatidylinositol-3,4,5-trisphosphate; 9-cis-Retinoic acid

## Diseases
Non-small cell lung cancer (H00014)

## Related pathways
MAPK signaling pathway; ErbB signaling pathway; Ras signaling pathway; Calcium signaling pathway; Cell cycle; p53 signaling pathway; PI3K-Akt signaling pathway
